Pathway: Purine metabolism - Brucella sp. 2002734562
KEGG pathway bru00230
Organism: Brucella sp. 2002734562 (Prokaryotes > Bacteria > Alphaproteobacteria > Brucella)
Genes are placed on KEGG's reference pathway by orthology. The organism may not use every step.
Class: Metabolism > Nucleotide metabolism

De novo purine biosynthesis, PRPP + glutamine => IMP (module M00048, complete in this genome):
1. 5-Phospho-alpha-D-ribose 1-diphosphate + L-Glutamine => 5-Phosphoribosylamine. 5-Phosphoribosylamine + Diphosphate + L-Glutamate <=> L-Glutamine + 5-Phospho-alpha-D-ribose 1-diphosphate + H2O (R01072, EC 2.4.2.14). Catalysed by amidophosphoribosyltransferase: BFS01_02235.
2. 5-Phosphoribosylamine => 5'-Phosphoribosylglycinamide. ATP + 5-Phosphoribosylamine + Glycine <=> ADP + Orthophosphate + 5'-Phosphoribosylglycinamide (R04144, EC 6.3.4.13). Catalysed by phosphoribosylamine---glycine ligase: BFS01_02085.
3. 5'-Phosphoribosylglycinamide => 5'-Phosphoribosyl-N-formylglycinamide. 10-Formyltetrahydrofolate + 5'-Phosphoribosylglycinamide <=> Tetrahydrofolate + 5'-Phosphoribosyl-N-formylglycinamide (R04325, EC 2.1.2.2). Catalysed by phosphoribosylglycinamide formyltransferase 1: BFS01_03465.
4. 5'-Phosphoribosyl-N-formylglycinamide => 2-(Formamido)-N1-(5'-phosphoribosyl)acetamidine. ATP + 5'-Phosphoribosyl-N-formylglycinamide + L-Glutamine + H2O <=> ADP + Orthophosphate + 2-(Formamido)-N1-(5'-phosphoribosyl)acetamidine + L-Glutamate (R04463, EC 6.3.5.3). Catalysed by phosphoribosylformylglycinamidine synthase subunit PurS: BFS01_04090; phosphoribosylformylglycinamidine synthase subunit PurQ / glutaminase: BFS01_04085; phosphoribosylformylglycinamidine synthase subunit PurL: BFS01_04070.
5. 2-(Formamido)-N1-(5'-phosphoribosyl)acetamidine => Aminoimidazole ribotide. ATP + 2-(Formamido)-N1-(5'-phosphoribosyl)acetamidine <=> ADP + Orthophosphate + Aminoimidazole ribotide (R04208, EC 6.3.3.1). Catalysed by phosphoribosylformylglycinamidine cyclo-ligase: BFS01_03470.
6. Aminoimidazole ribotide => 5-Carboxyamino-1-(5-phospho-D-ribosyl)imidazole. ATP + Aminoimidazole ribotide + HCO3- <=> ADP + Orthophosphate + 5-Carboxyamino-1-(5-phospho-D-ribosyl)imidazole (R07404, EC 6.3.4.18). Catalysed by 5-(carboxyamino)imidazole ribonucleotide synthase: BFS01_08370.
7. 5-Carboxyamino-1-(5-phospho-D-ribosyl)imidazole <=> 1-(5-Phospho-D-ribosyl)-5-amino-4-imidazolecarboxylate (R07405, EC 5.4.99.18). Catalysed by 5-(carboxyamino)imidazole ribonucleotide mutase: BFS01_08365.
8. 1-(5-Phospho-D-ribosyl)-5-amino-4-imidazolecarboxylate <=> 1-(5'-Phosphoribosyl)-5-amino-4-(N-succinocarboxamide)-imidazole. ATP + 1-(5-Phospho-D-ribosyl)-5-amino-4-imidazolecarboxylate + L-Aspartate <=> ADP + Orthophosphate + 1-(5'-Phosphoribosyl)-5-amino-4-(N-succinocarboxamide)-imidazole (R04591, EC 6.3.2.6). Catalysed by phosphoribosylaminoimidazole-succinocarboxamide synthase: BFS01_04095.
9. 1-(5'-Phosphoribosyl)-5-amino-4-(N-succinocarboxamide)-imidazole <=> 1-(5'-Phosphoribosyl)-5-amino-4-imidazolecarboxamide. 1-(5'-Phosphoribosyl)-5-amino-4-(N-succinocarboxamide)-imidazole <=> Fumarate + 1-(5'-Phosphoribosyl)-5-amino-4-imidazolecarboxamide (R04559, EC 4.3.2.2). Catalysed by adenylosuccinate lyase: BFS01_04120.
10. 1-(5'-Phosphoribosyl)-5-amino-4-imidazolecarboxamide => 1-(5'-Phosphoribosyl)-5-formamido-4-imidazolecarboxamide. 10-Formyltetrahydrofolate + 1-(5'-Phosphoribosyl)-5-amino-4-imidazolecarboxamide <=> Tetrahydrofolate + 1-(5'-Phosphoribosyl)-5-formamido-4-imidazolecarboxamide (R04560, EC 2.1.2.3). Catalysed by phosphoribosylaminoimidazolecarboxamide formyltransferase / IMP cyclohydrolase: BFS01_08665.
11. 1-(5'-Phosphoribosyl)-5-formamido-4-imidazolecarboxamide <=> IMP. IMP + H2O <=> 1-(5'-Phosphoribosyl)-5-formamido-4-imidazolecarboxamide (R01127, EC 3.5.4.10). Catalysed by phosphoribosylaminoimidazolecarboxamide formyltransferase / IMP cyclohydrolase: BFS01_08665.

Guanine ribonucleotide biosynthesis, IMP => GDP,GTP (module M00050, complete in this genome):
1. IMP => Xanthosine 5'-phosphate. IMP + NAD+ + H2O <=> Xanthosine 5'-phosphate + NADH + H+ (R01130, EC 1.1.1.205). Catalysed by IMP dehydrogenase: BFS01_14395.
2. Xanthosine 5'-phosphate => GMP. ATP + Xanthosine 5'-phosphate + Ammonia <=> AMP + Diphosphate + GMP (R01230, EC 6.3.5.2). Catalysed by GMP synthase (glutamine-hydrolysing): BFS01_14350. Alternatively: ATP + Xanthosine 5'-phosphate + L-Glutamine + H2O <=> AMP + Diphosphate + GMP + L-Glutamate (R01231, EC 6.3.5.2). Catalysed by GMP synthase (glutamine-hydrolysing): BFS01_14350.
3. GMP <=> GDP. ATP + GMP <=> ADP + GDP (R00332, EC 2.7.4.8). Catalysed by guanylate kinase: BFS01_02310.
4. GDP <=> GTP. ATP + GDP <=> ADP + GTP (R00330, EC 2.7.4.6). Catalysed by nucleoside-diphosphate kinase: BFS01_03390.

Adenine ribonucleotide biosynthesis, IMP => ADP,ATP (module M00049, complete in this genome):
1. IMP => N6-(1,2-Dicarboxyethyl)-AMP. GTP + IMP + L-Aspartate <=> GDP + Orthophosphate + N6-(1,2-Dicarboxyethyl)-AMP (R01135, EC 6.3.4.4). Catalysed by adenylosuccinate synthase: BFS01_08090.
2. N6-(1,2-Dicarboxyethyl)-AMP => AMP. N6-(1,2-Dicarboxyethyl)-AMP <=> Fumarate + AMP (R01083, EC 4.3.2.2). Catalysed by adenylosuccinate lyase: BFS01_04120.
3. AMP <=> ADP. ATP + AMP <=> 2 ADP (R00127, EC 2.7.4.3). Catalysed by adenylate kinase: BFS01_03530, BFS01_05865.
4. ADP <=> ATP. ATP + NDP <=> ADP + Nucleoside triphosphate (R00331, EC 2.7.4.6). Catalysed by nucleoside-diphosphate kinase: BFS01_03390.

Deoxyribonucleotide biosynthesis, ADP/GDP/CDP/UDP => dATP/dGTP/dCTP/dUTP (module M00053, complete in this genome):
1. ADP => dADP. dADP + Thioredoxin disulfide + H2O <=> Thioredoxin + ADP (R02017, EC 1.17.4.1). Catalysed by ribonucleoside-diphosphate reductase alpha chain: BFS01_05065, BFS01_14545; ribonucleoside-diphosphate reductase beta chain: BFS01_14540.
2. dADP <=> dATP. ATP + dADP <=> ADP + dATP (R01137, EC 2.7.4.6). Catalysed by nucleoside-diphosphate kinase: BFS01_03390.
3. New starting compound: GDP => dGDP. dGDP + Thioredoxin disulfide + H2O <=> GDP + Thioredoxin (R02019, EC 1.17.4.1). Catalysed by ribonucleoside-diphosphate reductase alpha chain: BFS01_05065, BFS01_14545; ribonucleoside-diphosphate reductase beta chain: BFS01_14540.
4. dGDP <=> dGTP. ATP + dGDP <=> ADP + dGTP (R01857, EC 2.7.4.6). Catalysed by nucleoside-diphosphate kinase: BFS01_03390.
5. New starting compound: CDP => dCDP. dCDP + Thioredoxin disulfide + H2O <=> Thioredoxin + CDP (R02024, EC 1.17.4.1). Catalysed by ribonucleoside-diphosphate reductase alpha chain: BFS01_05065, BFS01_14545; ribonucleoside-diphosphate reductase beta chain: BFS01_14540.
6. dCDP => dCTP. ATP + dCDP <=> ADP + dCTP (R02326, EC 2.7.4.6). Catalysed by nucleoside-diphosphate kinase: BFS01_03390.
7. New starting compound: UDP => dUDP. dUDP + Thioredoxin disulfide + H2O <=> Thioredoxin + UDP (R02018, EC 1.17.4.1). Catalysed by ribonucleoside-diphosphate reductase alpha chain: BFS01_05065, BFS01_14545; ribonucleoside-diphosphate reductase beta chain: BFS01_14540.
8. dUDP => dUTP. ATP + dUDP <=> ADP + dUTP (R02331, EC 2.7.4.6). Catalysed by nucleoside-diphosphate kinase: BFS01_03390.

Adenine ribonucleotide degradation, AMP => Urate (module M00958, partly present):
1. AMP => IMP. Reaction R00181. No gene is listed for this step.
2. IMP => Inosine. IMP + H2O <=> Inosine + Orthophosphate (R01126, EC 3.1.3.5). Catalysed by 5'/3'-nucleotidase: BFS01_04300.
3. From the substrate of step 1: AMP => Adenosine. AMP + H2O <=> Adenosine + Orthophosphate (R00183, EC 3.1.3.5). Catalysed by 5'/3'-nucleotidase: BFS01_04300.
4. Adenosine => Inosine. Adenosine + H2O <=> Inosine + Ammonia (R01560, EC 3.5.4.4). Catalysed by purine-nucleoside/S-methyl-5'-thioadenosine phosphorylase / adenosine deaminase: BFS01_07345.
5. Inosine <=> Hypoxanthine. Inosine + Orthophosphate <=> Hypoxanthine + alpha-D-Ribose 1-phosphate (R01863, EC 2.4.2.1). Catalysed by purine-nucleoside/S-methyl-5'-thioadenosine phosphorylase / adenosine deaminase: BFS01_07345.
6. Hypoxanthine => Xanthine. Hypoxanthine + NAD+ + H2O <=> Xanthine + NADH + H+ (R01768, EC 1.17.1.4). Catalysed by xanthine dehydrogenase small subunit: BFS01_01800.
7. Xanthine => Urate. Xanthine + NAD+ + H2O <=> Urate + NADH + H+ (R02103, EC 1.17.1.4). Catalysed by xanthine dehydrogenase small subunit: BFS01_01800.

Guanine ribonucleotide degradation, GMP => Urate (module M00959, partly present):
1. GMP => Guanosine. GMP + H2O <=> Guanosine + Orthophosphate (R01227, EC 3.1.3.5). Catalysed by 5'/3'-nucleotidase: BFS01_04300.
2. Guanosine <=> Guanine. Guanosine + Orthophosphate <=> Guanine + alpha-D-Ribose 1-phosphate (R02147, EC 2.4.2.1). Catalysed by purine-nucleoside/S-methyl-5'-thioadenosine phosphorylase / adenosine deaminase: BFS01_07345.
3. Guanine => Xanthine. Guanine + H2O <=> Xanthine + Ammonia (R01676, EC 3.5.4.3). Catalysed by guanine deaminase: BFS01_01825.
4. Xanthine => Urate. Reaction R02103 (BFS01_01800), as in step 7 of module M00958.

Further reactions:
  5-Hydroxyisourate => 5-Hydroxy-2-oxo-4-ureido-2,5-dihydro-1H-imidazole-5-carboxylate. 5-Hydroxyisourate + H2O <=> 5-Hydroxy-2-oxo-4-ureido-2,5-dihydro-1H-imidazole-5-carboxylate (R06601, EC 3.5.2.17). Catalysed by 5-hydroxyisourate hydrolase: BFS01_02515.
  (S)-Allantoin <=> Allantoate. (S)-Allantoin + H2O <=> Allantoate (R02425, EC 3.5.2.5). Catalysed by allantoinase: BFS01_01790.
  D-Ribose 5-phosphate => 5-Phospho-alpha-D-ribose 1-diphosphate. ATP + D-Ribose 5-phosphate <=> AMP + 5-Phospho-alpha-D-ribose 1-diphosphate (R01049, EC 2.7.6.1). Catalysed by ribose-phosphate pyrophosphokinase: BFS01_07365.
  1-(5'-Phosphoribosyl)-5-amino-4-imidazolecarboxamide <=> 5-Amino-4-imidazolecarboxyamide. 1-(5'-Phosphoribosyl)-5-amino-4-imidazolecarboxamide + Diphosphate <=> 5-Amino-4-imidazolecarboxyamide + 5-Phospho-alpha-D-ribose 1-diphosphate (R04378, EC 2.4.2.7). Catalysed by adenine phosphoribosyltransferase: BFS01_07400.
  AMP => Adenine. AMP + H2O <=> Adenine + D-Ribose 5-phosphate (R00182, EC 3.2.2.4). Catalysed by AMP nucleosidase: BFS01_03080.
  Adenine => Hypoxanthine. Adenine + H2O <=> Hypoxanthine + Ammonia (R01244, EC 3.5.4.2). Catalysed by adenine deaminase: BFS01_13160.
  Hypoxanthine => IMP. IMP + Diphosphate <=> Hypoxanthine + 5-Phospho-alpha-D-ribose 1-diphosphate (R01132, EC 2.4.2.8). Catalysed by hypoxanthine phosphoribosyltransferase: BFS01_09460.
  dAMP <=> dADP. ATP + dAMP <=> ADP + dADP (R01547, EC 2.7.4.3). Catalysed by adenylate kinase: BFS01_03530, BFS01_05865.
  dAMP <=> Deoxyadenosine. dAMP + H2O <=> Deoxyadenosine + Orthophosphate (R02088, EC 3.1.3.5, 3.1.3.89). Catalysed by 5'/3'-nucleotidase: BFS01_04300; 5'-nucleotidase: BFS01_03265.
  AMP <=> Adenine. AMP + Diphosphate <=> Adenine + 5-Phospho-alpha-D-ribose 1-diphosphate (R00190, EC 2.4.2.7). Catalysed by adenine phosphoribosyltransferase: BFS01_07400.
  Adenosine <=> Adenine. Adenosine + Orthophosphate <=> Adenine + alpha-D-Ribose 1-phosphate (R01561, EC 2.4.2.1). Catalysed by purine-nucleoside/S-methyl-5'-thioadenosine phosphorylase / adenosine deaminase: BFS01_07345.
  Xanthine => Xanthosine 5'-phosphate. Xanthosine 5'-phosphate + Diphosphate <=> Xanthine + 5-Phospho-alpha-D-ribose 1-diphosphate (R02142, EC 2.4.2.22, 2.4.2.8). Catalysed by hypoxanthine phosphoribosyltransferase: BFS01_09460; xanthine phosphoribosyltransferase: BFS01_05075.
  Xanthosine 5'-phosphate => Xanthosine. Xanthosine 5'-phosphate + H2O <=> Xanthosine + Orthophosphate (R02719, EC 3.1.3.5). Catalysed by 5'/3'-nucleotidase: BFS01_04300.
  (S)-Ureidoglycine => (S)-Ureidoglycolate. (S)-Ureidoglycine + H2O <=> (S)-Ureidoglycolate + Ammonia (R05554, EC 3.5.3.26). Catalysed by (S)-ureidoglycine aminohydrolase: BFS01_01785.
  (S)-Ureidoglycolate <=> Urea + Glyoxylate. (S)-Ureidoglycolate <=> Glyoxylate + Urea (R00776, EC 4.3.2.3). Catalysed by ureidoglycolate lyase: BFS01_02510.
  Urea => HCO3- + Ammonia. Urea + 2 H2O <=> HCO3- + 2 Ammonia (R13420, EC 3.5.1.5). Catalysed by urease subunit alpha: BFS01_01430, BFS01_06555; urease subunit beta: BFS01_01425, BFS01_06550; urease subunit gamma: BFS01_01415, BFS01_06545.
  ATP => AMP. ATP + H2O <=> AMP + Diphosphate (R00087, EC 3.6.1.9). Catalysed by nucleoside triphosphate diphosphatase: BFS01_05180.
  Guanine => GMP. GMP + Diphosphate <=> Guanine + 5-Phospho-alpha-D-ribose 1-diphosphate (R01229, EC 2.4.2.22, 2.4.2.8). Catalysed by hypoxanthine phosphoribosyltransferase: BFS01_09460; xanthine phosphoribosyltransferase: BFS01_05075.
  dGTP => dGMP. dGTP + H2O <=> dGMP + Diphosphate (R01855, EC 3.6.1.-). Catalysed by XTP/dITP diphosphohydrolase: BFS01_00810.
  dGMP <=> Deoxyguanosine. dGMP + H2O <=> Deoxyguanosine + Orthophosphate (R01968, EC 3.1.3.5, 3.1.3.89). Catalysed by 5'/3'-nucleotidase: BFS01_04300; 5'-nucleotidase: BFS01_03265.
  dGMP <=> dGDP. ATP + dGMP <=> ADP + dGDP (R02090, EC 2.7.4.8). Catalysed by guanylate kinase: BFS01_02310.
  N6-Succino-2-amino-2'-deoxyadenylate => dZMP. N6-Succino-2-amino-2'-deoxyadenylate <=> dZMP + Fumarate (R12851, EC 4.3.2.2). Catalysed by adenylosuccinate lyase: BFS01_04120.
  dZMP => dZDP. dZMP + ATP <=> dZDP + ADP (R12852, EC 2.7.4.8). Catalysed by guanylate kinase: BFS01_02310.
  dZDP => dZTP. dZDP + ATP <=> dZTP + ADP (R12853, EC 2.7.4.6). Catalysed by nucleoside-diphosphate kinase: BFS01_03390.
  dGTP => Deoxyguanosine. dGTP + H2O <=> Deoxyguanosine + Triphosphate (R01856, EC 3.1.5.1). Catalysed by dGTPase: BFS01_04250.
  GTP => GMP. GTP + H2O <=> GMP + Diphosphate (R00426, EC 3.6.1.9). Catalysed by nucleoside triphosphate diphosphatase: BFS01_05180.
  GTP => Guanosine 3'-diphosphate 5'-triphosphate. ATP + GTP <=> AMP + Guanosine 3'-diphosphate 5'-triphosphate (R00429, EC 2.7.6.5). Catalysed by GTP diphosphokinase / guanosine-3',5'-bis(diphosphate) 3'-diphosphatase: BFS01_03200.
  Guanosine 3'-diphosphate 5'-triphosphate <=> Guanosine 3',5'-bis(diphosphate). Guanosine 3'-diphosphate 5'-triphosphate + H2O <=> Guanosine 3',5'-bis(diphosphate) + Orthophosphate (R03409, EC 3.6.1.11, 3.6.1.40). Catalysed by exopolyphosphatase / guanosine-5'-triphosphate,3'-diphosphate pyrophosphatase: BFS01_03665, BFS01_13025.
  Guanosine 3',5'-bis(diphosphate) <=> GDP. Guanosine 3',5'-bis(diphosphate) + H2O <=> GDP + Diphosphate (R00336, EC 3.1.7.2). Catalysed by GTP diphosphokinase / guanosine-3',5'-bis(diphosphate) 3'-diphosphatase: BFS01_03200.
  IDP <=> ITP. ATP + IDP <=> ADP + ITP (R00722, EC 2.7.4.6). Catalysed by nucleoside-diphosphate kinase: BFS01_03390.
  ITP => IMP. ITP + H2O <=> IMP + Diphosphate (R00720, EC 3.6.1.66). Catalysed by XTP/dITP diphosphohydrolase: BFS01_00810; nucleoside triphosphate diphosphatase: BFS01_05180.
  alpha-D-Ribose 1-phosphate <=> D-Ribose 5-phosphate (R01057, EC 5.4.2.2). Catalysed by phosphoglucomutase: BFS01_00260.
  XTP => Xanthosine 5'-phosphate. XTP + H2O <=> Xanthosine 5'-phosphate + Diphosphate (R02720, EC 3.6.1.66). Catalysed by XTP/dITP diphosphohydrolase: BFS01_00810.
  dIDP <=> dITP. ATP + dIDP <=> ADP + dITP (R03530, EC 2.7.4.6). Catalysed by nucleoside-diphosphate kinase: BFS01_03390.
  dITP => 2'-Deoxyinosine 5'-phosphate. dITP + H2O <=> 2'-Deoxyinosine 5'-phosphate + Diphosphate (R03531, EC 3.6.1.66). Catalysed by XTP/dITP diphosphohydrolase: BFS01_00810.
  2',3'-Cyclic AMP => 3'-AMP. 2',3'-Cyclic AMP + H2O <=> 3'-AMP (R03537, EC 3.1.4.16). Catalysed by 2',3'-cyclic-nucleotide 2'-phosphodiesterase: BFS01_08265.
  3'-AMP => Adenosine. 3'-AMP + H2O <=> Adenosine + Orthophosphate (R01562, EC 3.1.3.6). Catalysed by 5'/3'-nucleotidase: BFS01_04300.
  2',3'-Cyclic GMP => Guanosine 3'-phosphate. 2',3'-Cyclic GMP + H2O <=> Guanosine 3'-phosphate (R05135, EC 3.1.4.16). Catalysed by 2',3'-cyclic-nucleotide 2'-phosphodiesterase: BFS01_08265.
  Guanosine 3'-phosphate => Guanosine. Guanosine 3'-phosphate + H2O <=> Guanosine + Orthophosphate (R02148, EC 3.1.3.6). Catalysed by 5'/3'-nucleotidase: BFS01_04300.
  Sulfate => Adenylyl sulfate. ATP + Sulfate <=> Diphosphate + Adenylyl sulfate (R00529, EC 2.7.7.4). Catalysed by bifunctional enzyme CysN/CysC: BFS01_00895; sulfate adenylyltransferase subunit 2: BFS01_00890.
  Adenylyl sulfate => 3'-Phosphoadenylyl sulfate. ATP + Adenylyl sulfate <=> ADP + 3'-Phosphoadenylyl sulfate (R00509, EC 2.7.1.25). Catalysed by bifunctional enzyme CysN/CysC: BFS01_00895.

Modules complete in this genome:
  De novo purine biosynthesis, PRPP + glutamine => IMP (M00048)
  Adenine ribonucleotide biosynthesis, IMP => ADP,ATP (M00049)
  Guanine ribonucleotide biosynthesis, IMP => GDP,GTP (M00050)
  Deoxyribonucleotide biosynthesis, ADP/GDP/CDP/UDP => dATP/dGTP/dCTP/dUTP (M00053)
  PRPP biosynthesis, ribose-5P => PRPP (M00005)
